# Predicted complex ALK-GPR50
Organism: Homo sapiens
Complex Portal accession: CPX-20240

Components:
GPR50 (Melatonin-related receptor, UniProt Q13585)
ALK (ALK tyrosine kinase receptor, UniProt Q9UM73)

hu.MAP: huMAP3_12321.1
Evidence: machine learning method evidence used in automatic assertion (ECO:0008004)